Pathway: Protein export - Rhodocaloribacter litoris
KEGG pathway rlo03060
Organism: Rhodocaloribacter litoris (Prokaryotes > Bacteria > Rhodothermota > Rhodocaloribacter)
Genes are placed on KEGG's reference pathway by orthology. The organism may not use every step.
Only part of this genome's gene assignments is listed here.
Class: Genetic Information Processing > Folding, sorting and degradation

## Genes
secA (GQ464_013775): preprotein translocase subunit SecA [K03070; EC 7.4.2.8]
secD (GQ464_016035): preprotein translocase subunit SecD [K03072]
secE (GQ464_017475): preprotein translocase subunit SecE [K03073]
secF (GQ464_016040): preprotein translocase subunit SecF [K03074]
secG (GQ464_012125): preprotein translocase subunit SecG [K03075]
secY (GQ464_007170): preprotein translocase subunit SecY [K03076]
lepB (GQ464_015650): signal peptidase I [K03100; EC 3.4.21.89]
lepB (GQ464_015655): signal peptidase I [K03100; EC 3.4.21.89]
GQ464_015620: signal peptidase II [K03101; EC 3.4.23.36]
ffh (GQ464_014850): signal recognition particle protein [K03106; EC 3.6.5.4]
ftsY (GQ464_005625): signal recognition particle-docking protein FtsY [K03110]
tatC (GQ464_008935): sec-independent protein translocase protein TatC [K03118]
yajC (GQ464_014375): preprotein translocase subunit YajC [K03210]
yidC (GQ464_009570): membrane protein insertase YidC [K03217]
